# RNA biosynthesis > RNA polymerase II-dependent transcription > transcription co-activation > MEDIATOR complex > tail module > component MED5/MED24/MED33

Organism: Ananas comosus
Source: MapMan bin assignment (PLAZA 5.0)

Genes assigned to this bin (2):
- Aco001659
- LOC109719293 (mediator of RNA polymerase II transcription subunit 33A-like)

Identifier: 15.3.4.4.3.3
Parent bin: RNA biosynthesis > RNA polymerase II-dependent transcription > transcription co-activation > MEDIATOR complex > tail module
